guanosine nucleotides degradation I

Organism: Phaseolus vulgaris
Source: CommonbeanCyc enzyme list, placed on PMN pathways by enzyme name (computationally predicted pathway/genome database)

Identifier: PWY-6607
Pathway class: Guanosine Nucleotide Degradation
Part of: superpathway of guanosine nucleotides degradation (plants)
Evidence in the reference record: computational

Summary (from the reference record of this pathway):
General Background The distinction between nucleoside degradation and salvage is not always straight forward. A general rule is that degradation pathways start with the nucleotide forms and convert them to simpler forms, eventually leading to complete mineralization, while salvage pathways start with either the nucleoside or the free base form, and convert those to the nucleotide forms. Nucleotide recycling is achieved by a combination of both types - a nucleotide is partially degraded via a degradation pathway, but the products are shuttled into a salvage pathway rather then towrds complete mineralization. About This Pathway In most plants, purine nucleotides are completely degraded to CO2 and ammonia via the ureides S-allantoin and allantoate. This degradation proceeds via the intermediates xanthine and urate. The initial step of GMP degradation in this pathway is the conversion of GMP to guanosine, which is degraded to xanthine via xanthosine. A different route from guanosine to xanthine is described in pathway guanosine nucleotides degradation II. Studies in tea leaves and cultured Catharanthus roseus cells showed that guanosine deaminase activity was much higher than that of guanine deaminase, indicating that degradation of GMP via the pathway depicted here is likely to be the major route in this plant. However, the guanosine deaminase enzymatic activity has not been reported from other sources. Regardless of the exact steps leading to its formation, xanthine is converted to urate by xanthine dehydrogenase [PMID 14726515], and the latter is converted to S-allantoin as described in urate degradation to allantoin.

Reaction steps:
1. GMP + H2O => guanosine + phosphate (EC 3.1.3.5; RXN-7609)
   no enzyme is linked to this step in the database
2. H+ + H2O + guanosine => ammonium + xanthosine (EC 3.5.4.15; GUANOSINE-DEAMINASE-RXN)
   no enzyme is linked to this step in the database
3. xanthosine + H2O => D-ribofuranose + xanthine (EC 3.2.2.1; RXN0-363)
   no enzyme is linked to this step in the database
4. xanthine + NAD+ + H2O <=> urate + NADH + H+ (EC 1.17.1.4; RXN0-901)
   enzyme: xanthine:NAD+ oxidoreductase, encoded by Phvul.L009543

Genes (1): Phvul.L009543
